Organism: Aureimonas phyllosphaerae. Proteins placed by automatic annotation (unreviewed entries).

Sub-pathway: N(2)-acetyl-L-ornithine from L-glutamate
Step 1 of 4: amino-acid N-acetyltransferase (EC 2.3.1.1); glutamate N-acetyltransferase (EC 2.3.1.35). Genes: argJ (GGR05_002126, A0A7W6BQ16)
  L-glutamate + acetyl-CoA = N-acetyl-L-glutamate + CoA + H(+) [RHEA:24292]
  N(2)-acetyl-L-ornithine + L-glutamate = N-acetyl-L-glutamate + L-ornithine [RHEA:15349]
Step 2 of 4: acetylglutamate kinase (EC 2.7.2.8). Genes: argB (GGR05_002203, A0A7W6BQ99)
  N-acetyl-L-glutamate + ATP = N-acetyl-L-glutamyl 5-phosphate + ADP [RHEA:14629]
Step 3 of 4: N-acetyl-gamma-glutamyl-phosphate reductase (EC 1.2.1.38). Genes: argC (GGR05_000832, A0A7W6BVX3)
  N-acetyl-L-glutamate 5-semialdehyde + phosphate + NADP(+) = N-acetyl-L-glutamyl 5-phosphate + NADPH + H(+) [RHEA:21588]
Step 4 of 4: acetylornithine transaminase (EC 2.6.1.11). Genes: argD (GGR05_000074, A0A7W6FSG2)
  N(2)-acetyl-L-ornithine + 2-oxoglutarate = N-acetyl-L-glutamate 5-semialdehyde + L-glutamate [RHEA:18049]

Sub-pathway: carbamoyl phosphate from bicarbonate
Step 1 of 1: carbamoyl-phosphate synthase (glutamine-hydrolyzing) (EC 6.3.5.5). Genes: carA (GGR05_001901, A0A7W6BZQ7)
  hydrogencarbonate + L-glutamine + 2 ATP + H2O = carbamoyl phosphate + L-glutamate + 2 ADP + phosphate + 2 H(+) [RHEA:18633]
  L-glutamine + H2O = L-glutamate + NH4(+) [RHEA:15889]
Step 1 of 1: carbamoyl-phosphate synthase (glutamine-hydrolyzing) (EC 6.3.5.5); carbamoyl-phosphate synthase (ammonia) (EC 6.3.4.16). Genes: carB (GGR05_001904, A0A7W6FUG2)
  hydrogencarbonate + L-glutamine + 2 ATP + H2O = carbamoyl phosphate + L-glutamate + 2 ADP + phosphate + 2 H(+) [RHEA:18633]
  hydrogencarbonate + NH4(+) + 2 ATP = carbamoyl phosphate + 2 ADP + phosphate + 2 H(+) [RHEA:18029]

Sub-pathway: L-arginine from L-ornithine and carbamoyl phosphate
Step 2 of 3: argininosuccinate synthase (EC 6.3.4.5). Genes: argG (GGR05_000129, A0A7W6BS53)
  L-citrulline + L-aspartate + ATP = 2-(N(omega)-L-arginino)succinate + AMP + diphosphate + H(+) [RHEA:10932]
Step 3 of 3: argininosuccinate lyase (EC 4.3.2.1). Genes: argH (GGR05_002670, A0A7W6BR35)
  2-(N(omega)-L-arginino)succinate = fumarate + L-arginine [RHEA:24020]

Pathway: L-arginine biosynthesis (amino-acid biosynthesis) in Aureimonas phyllosphaerae.
